Pantothenate and CoA biosynthesis - Halococcoides cellulosivorans
KEGG pathway harc00770
Organism: Halococcoides cellulosivorans (Prokaryotes > Archaea > Methanobacteriota > Halococcoides)
The steps and any description are KEGG's general ones. This genome's genes are matched to them by orthology.
Class: Metabolism > Metabolism of cofactors and vitamins

Coenzyme A biosynthesis, archaea, 2-oxoisovalerate => 4-phosphopantoate => CoA (module M00914, partly present):
Step 1: 3-Methyl-2-oxobutanoic acid => 2-Dehydropantoate. 5,10-Methylenetetrahydrofolate + 3-Methyl-2-oxobutanoic acid + H2O <=> Tetrahydrofolate + 2-Dehydropantoate (R01226, EC 2.1.2.11). Catalysed by 3-methyl-2-oxobutanoate hydroxymethyltransferase: panB (HARCEL1_02780).
Step 2: 2-Dehydropantoate <=> (R)-Pantoate. Reaction R02472. No gene is listed for this step.
Step 3: (R)-Pantoate => (R)-4-Phosphopantoate. ATP + (R)-Pantoate <=> ADP + (R)-4-Phosphopantoate (R09378, EC 2.7.1.169). Catalysed by pantoate kinase: HARCEL1_09635.
Step 4: (R)-4-Phosphopantoate => D-4'-Phosphopantothenate. ATP + (R)-4-Phosphopantoate + beta-Alanine <=> AMP + Diphosphate + D-4'-Phosphopantothenate (R09379, EC 6.3.2.36). Catalysed by 4-phosphopantoate---beta-alanine ligase: HARCEL1_09630.
Step 5: D-4'-Phosphopantothenate => (R)-4'-Phosphopantothenoyl-L-cysteine. CTP + D-4'-Phosphopantothenate + L-Cysteine <=> CMP + Diphosphate + (R)-4'-Phosphopantothenoyl-L-cysteine (R04231, EC 6.3.2.5). Catalysed by phosphopantothenoylcysteine decarboxylase / phosphopantothenate---cysteine ligase: coaBC (HARCEL1_03045).
Step 6: (R)-4'-Phosphopantothenoyl-L-cysteine => Pantetheine 4'-phosphate. (R)-4'-Phosphopantothenoyl-L-cysteine <=> Pantetheine 4'-phosphate + CO2 (R03269, EC 4.1.1.36). Catalysed by phosphopantothenoylcysteine decarboxylase / phosphopantothenate---cysteine ligase: coaBC.
Step 7: Pantetheine 4'-phosphate <=> Dephospho-CoA. ATP + Pantetheine 4'-phosphate <=> Diphosphate + Dephospho-CoA (R03035, EC 2.7.7.3). Catalysed by pantetheine-phosphate adenylyltransferase: HARCEL1_04055.
Step 8: Dephospho-CoA => CoA. GTP + Dephospho-CoA <=> GDP + CoA (R12608, EC 2.7.1.237). Catalysed by GTP-dependent dephospho-CoA kinase: HARCEL1_10780.

Further reactions:
- L-Valine <=> 3-Methyl-2-oxobutanoic acid. L-Valine + 2-Oxoglutarate <=> 3-Methyl-2-oxobutanoic acid + L-Glutamate (R01214, EC 2.6.1.42). Catalysed by branched-chain amino acid aminotransferase: HARCEL1_01945, HARCEL1_03630.
- L-Aspartate => beta-Alanine. L-Aspartate <=> beta-Alanine + CO2 (R00489, EC 4.1.1.11). Catalysed by tyrosine decarboxylase / aspartate 1-decarboxylase: mfnA (HARCEL1_05395).
- 3-Aminopropanal => beta-Alanine. 3-Aminopropanal + NAD+ + H2O <=> beta-Alanine + NADH + H+ (R00904, EC 1.2.1.3). Catalysed by aldehyde dehydrogenase (NAD+): HARCEL1_01255.
- Pyruvate => (S)-2-Acetolactate. (S)-2-Acetolactate + CO2 <=> 2 Pyruvate (R00226, EC 2.2.1.6). Catalysed by acetolactate synthase I/II/III large subunit: ilvB (HARCEL1_01305); acetolactate synthase I/III small subunit: HARCEL1_01300.
- (S)-2-Acetolactate => (R)-2,3-Dihydroxy-3-methylbutanoate. (R)-2,3-Dihydroxy-3-methylbutanoate + NADP+ <=> (S)-2-Acetolactate + NADPH + H+ (R04439, EC 1.1.1.86). Catalysed by ketol-acid reductoisomerase: HARCEL1_01295.
- (R)-2,3-Dihydroxy-3-methylbutanoate => 3-Methyl-2-oxobutanoic acid. (R)-2,3-Dihydroxy-3-methylbutanoate <=> 3-Methyl-2-oxobutanoic acid + H2O (R04441, EC 4.2.1.9). Catalysed by dihydroxy-acid dehydratase: ilvD (HARCEL1_04610), ilvD (HARCEL1_07935).

Modules complete in this genome:
- Valine/isoleucine biosynthesis, pyruvate => valine / 2-oxobutanoate => isoleucine (M00019)
